Tp7g01620 targets
Thellungiella parvula, PlantRegMap

Method: promoter scan with the factor's binding motif, no further support

Genes with the motif in their promoter (164):
Tp5g35640, Tp2g06680, Tp5g30060, Tp1g28160, Tp3g11810, Tp5g12420, Tp6g34190, Tp7g21800, Tp5g11620, Tp5g25610, Tp5g30980, Tp1g35090, Tp5g00970, Tp6g21560, Tp7g31190, Tp6g21010, Tp3g03190, Tp4g03440, Tp5g00220, Tp3g26880, Tp5g24850, Tp1g17630, Tp1g00570, Tp7g35890, Tp6g08340,
Tp3g31800, Tp3g18760, Tp5g26520, Tp6g15000, Tp4g04890, Tp4g18420, Tp2g16630, Tp2g24400, Tp1g01440, Tp4g02520, Tp4g17000, Tp5g13620, Tp7g25050, Tp6g13510, Tp1g22610, Tp5g29680, Tp7g36430, Tp7g23360, Tp7g16840, Tp2g07230, Tp6g01460, Tp1g00820, Tp5g35810, Tp7g19040, Tp7g19520,
Tp7g00660, Tp4g26230, Tp4g17240, Tp3g29590, Tp1g11230, Tp3g06730, Tp6g07440, Tp3g05770, Tp4g00100, Tp2g20850, Tp6g31170, Tp3g30540, Tp5g03140, Tp7g06090, Tp1g00930, Tp4g12350, Tp4g27980, Tp7g02870, Tp3g31290, Tp1g19280, Tp4g19590, Tp1g03530, Tp5g30920, Tp2g20440, Tp3g00030,
Tp6g41160, Tp4g25700, Tp3g05780, Tp6g34520, Tp1g11000, Tp3g03930, Tp7g36560, Tp6g14680, Tp5g07980, Tp4g06660, Tp1g23460, Tp5g08370, Tp2g04030, Tp7g19650, Tp4g13620, Tp5g14310, Tp7g35060, Tp4g20980, Tp1g00580, Tp5g11410, Tp5g03940, Tp5g26240, Tp6g41150, Tp6g36340, Tp4g12080,
Tp1g07740, Tp7g22730, Tp7g27750, Tp3g02610, Tp6g03320, Tp4g14360, Tp7g30260, Tp5g00920, Tp6g07380, Tp6g09610, Tp7g37630, Tp7g17250, Tp5g16610, Tp2g14480, Tp3g16710, Tp1g25410, Tp5g10730, Tp7g18830, Tp1g13840, Tp5g02270, Tp6g15180, Tp6g35240, Tp7g13020, Tp7g09010, Tp3g02620,
Tp7g36100, Tp5g26570, Tp3g28300, Tp6g19230, Tp1g00590, Tp3g16270, Tp2g23950, Tp2g28020, Tp3g13840, Tp3g30090, Tp3g05660, Tp6g41170, Tp6g41220, Tp6g30640, Tp1g36320, Tp1g22600, Tp2g05460, Tp5g09110, Tp6g06730, Tp1g24140, Tp6g12270, Tp1g11240, Tp7g13330, Tp5g09680, Tp2g26670,
Tp6g16140, Tp5g27170, Tp1g23730, Tp2g26020, Tp1g36750, Tp7g34180, Tp6g04490, Tp7g28470, Tp6g01140, Tp5g14000, Tp6g36770, Tp3g16460, Tp6g40410, Tp6g30270
